EMBL GEMs Wenyingzhuangia marina DSM 100572: Nitrogen metabolism
Organism: Wenyingzhuangia marina DSM 100572
9 reactions and 6 genes.
The model file names no subsystems; reactions are grouped by the subsystem or pathway that their identifiers have in BiGG, VMH, KEGG or MetaCyc, so a group may be only a fragment of its pathway.

- Agmatine + H2O → H+ + Ammonium + N-Carbamoylputrescine in the cytosol. Agmatine deaminase (EC 3.5.3.12), encoded by WP_073119207.1.
- 2 H+ + 2 H2O + N-Carbamoylputrescine → Bicarbonate + Ammonium + Putrescine in the cytosol. N-carbamoylputrescine amidohydrolase, encoded by WP_073119210.1.
- Allantoin + H2O → Allantoate + H+ in the cytosol. Allantoinase (EC 3.5.2.5), encoded by WP_073121401.1.
- CO2 + 5,10-Methylenetetrahydrofolate + NADH + Ammonium → Glycine + NAD+ + 5,6,7,8-Tetrahydrofolate in the cytosol. GLYCL 2 (EC 2.1.2.10), encoded by WP_073120389.1.
- CO2 + H2O ⇌ Carbonic acid in the cytosol. Carboxylic acid dissociation, encoded by WP_073117845.1.
- 2 H+ + Nitrate + 2 Reduced ferredoxin → H2O + Nitrite + 2 Oxidized ferredoxin in the cytosol. Ferredoxin-nitrate reductase (EC 1.7.7.2), encoded by WP_073121855.1.
- 3 Ubiquinol-8 [cytosol] + 2 H+ [periplasm] + Nitrite [periplasm] → 3 Ubiquinone-8 [cytosol] + 2 H2O [periplasm] + Ammonium [periplasm]. Nitrite Reductase (Ubiquinole-8, periplasm), no gene assigned.
- 3 Menaquinol 8 [cytosol] + 2 H+ [periplasm] + Nitrite [periplasm] → 3 Menaquinone 8 [cytosol] + 2 H2O [periplasm] + Ammonium [periplasm]. Nitrite Reductase (Menaquinole-8, periplasm), no gene assigned.
- 2 H+ + H2O + (-)-Ureidoglycolate → CO2 + Glyoxylate + 2 Ammonium in the cytosol. Ureidoglycolate hydrolase (EC 3.5.3.19), no gene assigned.